Riboflavin biosynthesis in Corynebacterium canis

Class: Cofactor biosynthesis. Proteins placed by automatic annotation (unreviewed entries).

Sub-pathway: 2-hydroxy-3-oxobutyl phosphate from D-ribulose 5-phosphate
Step 1 of 1: 3,4-dihydroxy-2-butanone-4-phosphate synthase (EC 4.1.99.12); GTP cyclohydrolase II (EC 3.5.4.25). Genes: ribBA (FRX94_09005, A0A5C5UD38)
  D-ribulose 5-phosphate = (2S)-2-hydroxy-3-oxobutyl phosphate + formate + H(+) [RHEA:18457]
  GTP + 4 H2O = 2,5-diamino-6-hydroxy-4-(5-phosphoribosylamino)-pyrimidine + formate + 2 phosphate + 3 H(+) [RHEA:23704]

Sub-pathway: 5-amino-6-(D-ribitylamino)uracil from GTP
Step 2 of 4: diaminohydroxyphosphoribosylaminopyrimidine deaminase (EC 3.5.4.26); 5-amino-6-(5-phosphoribosylamino)uracil reductase (EC 1.1.1.193). Genes: ribD (FRX94_09015, A0A5C5UDC6)
  2,5-diamino-6-hydroxy-4-(5-phosphoribosylamino)-pyrimidine + H2O + H(+) = 5-amino-6-(5-phospho-D-ribosylamino)uracil + NH4(+) [RHEA:21868]
  5-amino-6-(5-phospho-D-ribitylamino)uracil + NADP(+) = 5-amino-6-(5-phospho-D-ribosylamino)uracil + NADPH + H(+) [RHEA:17845]

Sub-pathway: riboflavin from 2-hydroxy-3-oxobutyl phosphate and 5-amino-6-(D-ribitylamino)uracil
Step 1 of 2: 6,7-dimethyl-8-ribityllumazine synthase (EC 2.5.1.78). Genes: ribH (FRX94_09000, A0A5C5UEB5)
  (2S)-2-hydroxy-3-oxobutyl phosphate + 5-amino-6-(D-ribitylamino)uracil = 6,7-dimethyl-8-(1-D-ribityl)lumazine + phosphate + 2 H2O + H(+) [RHEA:26152]
